# Lipoic acid metabolism - Actinoplanes missouriensis
KEGG pathway ams00785
Organism: Actinoplanes missouriensis (Prokaryotes > Bacteria > Actinomycetota > Actinoplanes)
The steps and any description are KEGG's general ones. This genome's genes are matched to them by orthology.
Class: Metabolism > Metabolism of cofactors and vitamins

Pyruvate oxidation, pyruvate => acetyl-CoA (module M00307, complete in this genome)
1. Pyruvate + Thiamin diphosphate => 2-(alpha-Hydroxyethyl)thiamine diphosphate. Pyruvate + Thiamin diphosphate <=> 2-(alpha-Hydroxyethyl)thiamine diphosphate + CO2 (R00014, EC 1.2.4.1). Catalysed by pyruvate dehydrogenase E1 component: AMIS_13170, AMIS_43120.
2. 2-(alpha-Hydroxyethyl)thiamine diphosphate + Enzyme N6-(lipoyl)lysine <=> [Dihydrolipoyllysine-residue acetyltransferase] S-acetyldihydrolipoyllysine + Thiamin diphosphate (R03270, EC 1.2.4.1). Catalysed by pyruvate dehydrogenase E1 component: AMIS_13170, AMIS_43120.
3. [Dihydrolipoyllysine-residue acetyltransferase] S-acetyldihydrolipoyllysine => Acetyl-CoA + Enzyme N6-(dihydrolipoyl)lysine. Acetyl-CoA + Enzyme N6-(dihydrolipoyl)lysine <=> CoA + [Dihydrolipoyllysine-residue acetyltransferase] S-acetyldihydrolipoyllysine (R02569, EC 2.3.1.12). Catalysed by pyruvate dehydrogenase E2 component (dihydrolipoyllysine-residue acetyltransferase): AMIS_13880.
* Alternative to steps 1-3: Pyruvate => Acetyl-CoA. Pyruvate + CoA + NAD+ <=> Acetyl-CoA + CO2 + NADH + H+ (R00209, EC 1.2.1.104). Catalysed by pyruvate dehydrogenase E1 component: AMIS_13170, AMIS_43120; dihydrolipoyl dehydrogenase: AMIS_13890; pyruvate dehydrogenase E2 component (dihydrolipoyllysine-residue acetyltransferase): AMIS_13880.
4. Enzyme N6-(dihydrolipoyl)lysine <=> Enzyme N6-(lipoyl)lysine. Enzyme N6-(dihydrolipoyl)lysine + NAD+ <=> Enzyme N6-(lipoyl)lysine + NADH + H+ (R07618, EC 1.8.1.4). Catalysed by dihydrolipoyl dehydrogenase: AMIS_13890.

Lipoic acid biosynthesis, plants and bacteria, octanoyl-ACP => dihydrolipoyl-E2/H (module M00881, complete in this genome)
1. Octanoyl-[acp] => [Lipoyl-carrier protein E2]-N6-octanoyl-L-lysine. Octanoyl-[acp] + Lipoyl-carrier protein E2 <=> [Lipoyl-carrier protein E2]-N6-octanoyl-L-lysine + Acyl-carrier protein (R12427, EC 2.3.1.181). Catalysed by lipoyl(octanoyl) transferase: AMIS_13850, AMIS_33300.
2. [Lipoyl-carrier protein E2]-N6-octanoyl-L-lysine => Enzyme N6-(dihydrolipoyl)lysine. [Lipoyl-carrier protein E2]-N6-octanoyl-L-lysine + [Fe-S] cluster scaffold protein carrying a [4Fe-4S]2+ cluster + 2 S-Adenosyl-L-methionine + 2 Reduced [2Fe-2S] ferredoxin + 8 H+ <=> Enzyme N6-(dihydrolipoyl)lysine + [Fe-S] cluster scaffold protein + 2 Hydrogen sulfide + 4 Fe2+ + 2 L-Methionine + 2 5'-Deoxyadenosine + 2 Oxidized [2Fe-2S] ferredoxin (R12423, EC 2.8.1.8). Catalysed by lipoyl synthase: AMIS_13820.
3. From the substrate of step 1: Octanoyl-[acp] => [Glycine cleavage system H]-N6-octanoyl-L-lysine. Octanoyl-[acp] + Glycine cleavage system H <=> [Glycine cleavage system H]-N6-octanoyl-L-lysine + Acyl-carrier protein (R12428, EC 2.3.1.181). Catalysed by lipoyl(octanoyl) transferase: AMIS_13850, AMIS_33300.
4. [Glycine cleavage system H]-N6-octanoyl-L-lysine => Dihydrolipoylprotein. [Glycine cleavage system H]-N6-octanoyl-L-lysine + [Fe-S] cluster scaffold protein carrying a [4Fe-4S]2+ cluster + 2 S-Adenosyl-L-methionine + 2 Reduced [2Fe-2S] ferredoxin + 8 H+ <=> Dihydrolipoylprotein + [Fe-S] cluster scaffold protein + 2 Hydrogen sulfide + 4 Fe2+ + 2 L-Methionine + 2 5'-Deoxyadenosine + 2 Oxidized [2Fe-2S] ferredoxin (R12424, EC 2.8.1.8). Catalysed by lipoyl synthase: AMIS_13820.

Glycine cleavage system (module M00621, complete in this genome)
1. Glycine + Lipoylprotein <=> [Protein]-S8-aminomethyldihydrolipoyllysine + CO2 (R03425, EC 1.4.4.2). Catalysed by glycine cleavage system P protein (glycine dehydrogenase): AMIS_42000.
2. [Protein]-S8-aminomethyldihydrolipoyllysine + Tetrahydrofolate <=> Dihydrolipoylprotein + 5,10-Methylenetetrahydrofolate + Ammonia (R04125, EC 2.1.2.10). Catalysed by glycine cleavage system T protein (aminomethyltransferase): AMIS_13920, AMIS_46740.
3. Dihydrolipoylprotein <=> Lipoylprotein. Dihydrolipoylprotein + NAD+ <=> Lipoylprotein + NADH + H+ (R03815, EC 1.8.1.4). Catalysed by dihydrolipoyl dehydrogenase: AMIS_13890.
4. From the substrate of step 2: Glycine + Tetrahydrofolate => Ammonia + 5,10-Methylenetetrahydrofolate. Glycine + Tetrahydrofolate + NAD+ <=> 5,10-Methylenetetrahydrofolate + Ammonia + CO2 + NADH + H+ (R01221, EC 1.4.1.27). Catalysed by glycine cleavage system P protein (glycine dehydrogenase): AMIS_42000; dihydrolipoyl dehydrogenase: AMIS_13890; glycine cleavage system T protein (aminomethyltransferase): AMIS_13920, AMIS_46740; glycine cleavage system H protein: AMIS_46730, AMIS_51850.

Further reactions
* Links Enzyme N6-(dihydrolipoyl)lysine + 2-Methylpropanoyl-CoA and [Dihydrolipoyllysine-residue (2-methylpropanoyl)transferase] S-(2-methylpropanoyl)dihydrolipoyllysine. 2-Methylpropanoyl-CoA + Enzyme N6-(dihydrolipoyl)lysine <=> CoA + [Dihydrolipoyllysine-residue (2-methylpropanoyl)transferase] S-(2-methylpropanoyl)dihydrolipoyllysine (R02662, EC 2.3.1.168). Catalysed by 2-oxoisovalerate dehydrogenase E2 component (dihydrolipoyl transacylase): AMIS_33690, AMIS_760.
* Links Enzyme N6-(dihydrolipoyl)lysine + (S)-2-Methylbutanoyl-CoA and [Dihydrolipoyllysine-residue (2-methylpropanoyl)transferase] S-(2-methylbutanoyl)dihydrolipoyllysine. (S)-2-Methylbutanoyl-CoA + Enzyme N6-(dihydrolipoyl)lysine <=> CoA + [Dihydrolipoyllysine-residue (2-methylpropanoyl)transferase] S-(2-methylbutanoyl)dihydrolipoyllysine (R03174, EC 2.3.1.168). Catalysed by 2-oxoisovalerate dehydrogenase E2 component (dihydrolipoyl transacylase): AMIS_33690, AMIS_760.
* Links Enzyme N6-(dihydrolipoyl)lysine + 3-Methylbutanoyl-CoA and [Dihydrolipoyllysine-residue (2-methylpropanoyl)transferase] S-(3-methylbutanoyl)dihydrolipoyllysine. 3-Methylbutanoyl-CoA + Enzyme N6-(dihydrolipoyl)lysine <=> CoA + [Dihydrolipoyllysine-residue (2-methylpropanoyl)transferase] S-(3-methylbutanoyl)dihydrolipoyllysine (R04097, EC 2.3.1.168). Catalysed by 2-oxoisovalerate dehydrogenase E2 component (dihydrolipoyl transacylase): AMIS_33690, AMIS_760.
* 2-Oxoglutarate + Thiamin diphosphate => 3-Carboxy-1-hydroxypropyl-ThPP. 2-Oxoglutarate + Thiamin diphosphate <=> 3-Carboxy-1-hydroxypropyl-ThPP + CO2 (R00621, EC 1.2.4.2). Catalysed by multifunctional 2-oxoglutarate metabolism enzyme: AMIS_72780.
* 3-Carboxy-1-hydroxypropyl-ThPP + Enzyme N6-(lipoyl)lysine <=> [Dihydrolipoyllysine-residue succinyltransferase] S-succinyldihydrolipoyllysine + Thiamin diphosphate (R03316, EC 1.2.4.2). Catalysed by multifunctional 2-oxoglutarate metabolism enzyme: AMIS_72780.
* Links Thiamin diphosphate + 3-Methyl-2-oxobutanoic acid and 2-Methyl-1-hydroxypropyl-ThPP. 3-Methyl-2-oxobutanoic acid + Thiamin diphosphate <=> 2-Methyl-1-hydroxypropyl-ThPP + CO2 (R07599, EC 1.2.4.4). Catalysed by 2-oxoisovalerate dehydrogenase E1 component subunit alpha: AMIS_33710, AMIS_47020, AMIS_780; 2-oxoisovalerate dehydrogenase E1 component subunit beta: AMIS_33700, AMIS_770; 2-oxoisovalerate dehydrogenase E1 component: AMIS_13190.
* Links 2-Methyl-1-hydroxypropyl-ThPP + Enzyme N6-(lipoyl)lysine and Thiamin diphosphate + [Dihydrolipoyllysine-residue (2-methylpropanoyl)transferase] S-(2-methylpropanoyl)dihydrolipoyllysine. 2-Methyl-1-hydroxypropyl-ThPP + Enzyme N6-(lipoyl)lysine <=> [Dihydrolipoyllysine-residue (2-methylpropanoyl)transferase] S-(2-methylpropanoyl)dihydrolipoyllysine + Thiamin diphosphate (R07600, EC 1.2.4.4). Catalysed by 2-oxoisovalerate dehydrogenase E1 component subunit alpha: AMIS_33710, AMIS_47020, AMIS_780; 2-oxoisovalerate dehydrogenase E1 component subunit beta: AMIS_33700, AMIS_770; 2-oxoisovalerate dehydrogenase E1 component: AMIS_13190.
* Links Thiamin diphosphate + 4-Methyl-2-oxopentanoate and 3-Methyl-1-hydroxybutyl-ThPP. 4-Methyl-2-oxopentanoate + Thiamin diphosphate <=> 3-Methyl-1-hydroxybutyl-ThPP + CO2 (R07601, EC 1.2.4.4). Catalysed by 2-oxoisovalerate dehydrogenase E1 component subunit alpha: AMIS_33710, AMIS_47020, AMIS_780; 2-oxoisovalerate dehydrogenase E1 component subunit beta: AMIS_33700, AMIS_770; 2-oxoisovalerate dehydrogenase E1 component: AMIS_13190.
* Links 3-Methyl-1-hydroxybutyl-ThPP + Enzyme N6-(lipoyl)lysine and Thiamin diphosphate + [Dihydrolipoyllysine-residue (2-methylpropanoyl)transferase] S-(3-methylbutanoyl)dihydrolipoyllysine. 3-Methyl-1-hydroxybutyl-ThPP + Enzyme N6-(lipoyl)lysine <=> [Dihydrolipoyllysine-residue (2-methylpropanoyl)transferase] S-(3-methylbutanoyl)dihydrolipoyllysine + Thiamin diphosphate (R07602, EC 1.2.4.4). Catalysed by 2-oxoisovalerate dehydrogenase E1 component subunit alpha: AMIS_33710, AMIS_47020, AMIS_780; 2-oxoisovalerate dehydrogenase E1 component subunit beta: AMIS_33700, AMIS_770; 2-oxoisovalerate dehydrogenase E1 component: AMIS_13190.
* Links Thiamin diphosphate + (S)-3-Methyl-2-oxopentanoic acid and 2-Methyl-1-hydroxybutyl-ThPP. (S)-3-Methyl-2-oxopentanoic acid + Thiamin diphosphate <=> 2-Methyl-1-hydroxybutyl-ThPP + CO2 (R07603, EC 1.2.4.4). Catalysed by 2-oxoisovalerate dehydrogenase E1 component subunit alpha: AMIS_33710, AMIS_47020, AMIS_780; 2-oxoisovalerate dehydrogenase E1 component subunit beta: AMIS_33700, AMIS_770; 2-oxoisovalerate dehydrogenase E1 component: AMIS_13190.
* Links 2-Methyl-1-hydroxybutyl-ThPP + Enzyme N6-(lipoyl)lysine and Thiamin diphosphate + [Dihydrolipoyllysine-residue (2-methylpropanoyl)transferase] S-(2-methylbutanoyl)dihydrolipoyllysine. 2-Methyl-1-hydroxybutyl-ThPP + Enzyme N6-(lipoyl)lysine <=> [Dihydrolipoyllysine-residue (2-methylpropanoyl)transferase] S-(2-methylbutanoyl)dihydrolipoyllysine + Thiamin diphosphate (R07604, EC 1.2.4.4). Catalysed by 2-oxoisovalerate dehydrogenase E1 component subunit alpha: AMIS_33710, AMIS_47020, AMIS_780; 2-oxoisovalerate dehydrogenase E1 component subunit beta: AMIS_33700, AMIS_770; 2-oxoisovalerate dehydrogenase E1 component: AMIS_13190.
* [Dihydrolipoyllysine-residue succinyltransferase] S-succinyldihydrolipoyllysine => Succinyl-CoA + Enzyme N6-(dihydrolipoyl)lysine. Succinyl-CoA + Enzyme N6-(dihydrolipoyl)lysine <=> CoA + [Dihydrolipoyllysine-residue succinyltransferase] S-succinyldihydrolipoyllysine (R02570, EC 2.3.1.61). Catalysed by multifunctional 2-oxoglutarate metabolism enzyme: AMIS_72780.

Modules complete in this genome
* Glycine cleavage system (M00621)
* Pyruvate oxidation, pyruvate => acetyl-CoA (M00307)
* Lipoic acid biosynthesis, plants and bacteria, octanoyl-ACP => dihydrolipoyl-E2/H (M00881)
